# HB-8 targets

Organism: Arabidopsis thaliana
Source: PlantRegMap

Targets from ChIP-seq or literature (1):
SHR

Transcription factor gene: AT4G32880
